Pathway: Cysteine and methionine metabolism - Gracilibacillus salitolerans
KEGG pathway grc00270
Organism: Gracilibacillus salitolerans (Prokaryotes > Bacteria > Bacilli > Gracilibacillus)
The steps and any description are KEGG's general ones. This genome's genes are matched to them by orthology.
Class: Metabolism > Amino acid metabolism

Methionine biosynthesis, aspartate => homoserine => methionine (module M00017, complete in this genome):
Step 1: L-Aspartate => 4-Phospho-L-aspartate. ATP + L-Aspartate <=> ADP + 4-Phospho-L-aspartate (R00480, EC 2.7.2.4). Catalysed by aspartate kinase: GI584_12880, dapG (GI584_11335).
Step 2: 4-Phospho-L-aspartate => L-Aspartate 4-semialdehyde. L-Aspartate 4-semialdehyde + Orthophosphate + NADP+ <=> 4-Phospho-L-aspartate + NADPH + H+ (R02291, EC 1.2.1.11). Catalysed by aspartate-semialdehyde dehydrogenase: asd (GI584_11330).
Step 3: L-Aspartate 4-semialdehyde <=> L-Homoserine. L-Homoserine + NAD+ <=> L-Aspartate 4-semialdehyde + NADH + H+ (R01773, EC 1.1.1.3). Catalysed by homoserine dehydrogenase: GI584_02840, GI584_09440. Alternatively: L-Homoserine + NADP+ <=> L-Aspartate 4-semialdehyde + NADPH + H+ (R01775, EC 1.1.1.3). Catalysed by homoserine dehydrogenase: GI584_02840, GI584_09440.
Step 4: L-Homoserine <=> O-Succinyl-L-homoserine. Succinyl-CoA + L-Homoserine <=> CoA + O-Succinyl-L-homoserine (R01777, EC 2.3.1.46). Catalysed by homoserine O-succinyltransferase/O-acetyltransferase: metA (GI584_02635).
Step 5: O-Succinyl-L-homoserine => L-Cystathionine. O-Succinyl-L-homoserine + L-Cysteine <=> L-Cystathionine + Succinate (R03260, EC 2.5.1.48). Catalysed by cystathionine gamma-synthase: GI584_02835, GI584_15615.
Step 6: From the product of step 3: L-Homoserine => O-Phospho-L-homoserine. ATP + L-Homoserine <=> ADP + O-Phospho-L-homoserine (R01771, EC 2.7.1.39). Catalysed by homoserine kinase: GI584_09450.
Step 7: O-Phospho-L-homoserine => L-Cystathionine. Reaction R13363. No gene is listed for this step.
Step 8: L-Cystathionine => L-Homocysteine. L-Cystathionine + H2O <=> L-Homocysteine + Ammonia + Pyruvate (R01286, EC 4.4.1.13). Catalysed by cysteine-S-conjugate beta-lyase: GI584_15620; cysteine-S-conjugate beta-lyase: GI584_09525.
Step 9: L-Homocysteine => L-Methionine. 5-Methyltetrahydrofolate + L-Homocysteine <=> Tetrahydrofolate + L-Methionine (R00946, EC 2.1.1.13). Catalysed by methionine synthase / methylenetetrahydrofolate reductase (NADH): GI584_21555. Alternatively: 5-Methyltetrahydropteroyltri-L-glutamate + L-Homocysteine <=> Tetrahydropteroyltri-L-glutamate + L-Methionine (R04405, EC 2.1.1.14). Catalysed by 5-methyltetrahydropteroyltriglutamate--homocysteine methyltransferase: metE (GI584_21560).

Cysteine biosynthesis, methionine => cysteine (module M00609, complete in this genome):
Step 1: L-Methionine => S-Adenosyl-L-methionine. Orthophosphate + Diphosphate + S-Adenosyl-L-methionine <=> ATP + L-Methionine + H2O (R00177, EC 2.5.1.6). Catalysed by S-adenosylmethionine synthetase: GI584_09660.
Step 2: S-Adenosyl-L-methionine <=> S-Adenosyl-L-homocysteine (R10404, EC 2.1.1.-). Catalysed by putative AdoMet-dependent methyltransferase: GI584_17715.
Step 3: S-Adenosyl-L-homocysteine => S-Ribosyl-L-homocysteine. S-Adenosyl-L-homocysteine + H2O <=> S-Ribosyl-L-homocysteine + Adenine (R00194, EC 3.2.2.9). Catalysed by adenosylhomocysteine nucleosidase: mtnN (GI584_13800).
Step 4: S-Ribosyl-L-homocysteine => L-Homocysteine. S-Ribosyl-L-homocysteine <=> (S)-4,5-Dihydroxypentane-2,3-dione + L-Homocysteine (R01291, EC 4.4.1.21). Catalysed by S-ribosylhomocysteine lyase: GI584_17710.
Step 5: L-Homocysteine => L-Cystathionine. O-Acetyl-L-serine + L-Homocysteine <=> L-Cystathionine + Acetate (R10305, EC 2.5.1.134). Catalysed by cystathionine beta-synthase (O-acetyl-L-serine): GI584_17705.
Step 6: L-Cystathionine <=> L-Cysteine. L-Cystathionine + H2O <=> L-Cysteine + Ammonia + 2-Oxobutanoate (R01001, EC 4.4.1.1). Catalysed by cystathionine gamma-lyase / homocysteine desulfhydrase: GI584_17700.

Cysteine biosynthesis, serine => cysteine (module M00021, complete in this genome):
Step 1: L-Serine <=> O-Acetyl-L-serine. L-Serine + Acetyl-CoA <=> O-Acetyl-L-serine + CoA (R00586, EC 2.3.1.30). Catalysed by serine O-acetyltransferase: cysE (GI584_00810).
Step 2: O-Acetyl-L-serine + Hydrogen sulfide => L-Cysteine. O-Acetyl-L-serine + Hydrogen sulfide <=> L-Cysteine + Acetate (R00897, EC 2.5.1.47). Catalysed by cysteine synthase: cysK (GI584_00605), cysK (GI584_11895).

Methionine salvage pathway (module M00034, partly present):
Step 1: L-Methionine => S-Adenosyl-L-methionine. Reaction R00177 (GI584_09660), as in step 1 of module M00609.
Step 2: S-Adenosyl-L-methionine => S-Adenosylmethioninamine. S-Adenosyl-L-methionine + H+ <=> S-Adenosylmethioninamine + CO2 (R00178, EC 4.1.1.50). Catalysed by S-adenosylmethionine decarboxylase: GI584_14980.
Step 3: S-Adenosylmethioninamine => 5'-Methylthioadenosine. S-Adenosylmethioninamine + Putrescine <=> 5'-Methylthioadenosine + Spermidine (R01920, EC 2.5.1.16). Catalysed by spermidine synthase: speE (GI584_21075), GI584_15180.
Step 4: 5'-Methylthioadenosine => 5-Methylthio-D-ribose. 5'-Methylthioadenosine + H2O <=> Adenine + 5-Methylthio-D-ribose (R01401, EC 3.2.2.9). Catalysed by adenosylhomocysteine nucleosidase: mtnN.
Step 5: 5-Methylthio-D-ribose => S-Methyl-5-thio-D-ribose 1-phosphate. ATP + 5-Methylthio-D-ribose <=> ADP + S-Methyl-5-thio-D-ribose 1-phosphate (R04143, EC 2.7.1.100). Catalysed by 5-methylthioribose kinase: GI584_15720.
- Alternative to steps 4-5: 5'-Methylthioadenosine => S-Methyl-5-thio-D-ribose 1-phosphate. 5'-Methylthioadenosine + Orthophosphate <=> Adenine + S-Methyl-5-thio-D-ribose 1-phosphate (R01402, EC 2.4.2.28). Catalysed by purine-nucleoside/S-methyl-5'-thioadenosine phosphorylase / adenosine deaminase: pgeF (GI584_10535).
Step 6: S-Methyl-5-thio-D-ribose 1-phosphate <=> S-Methyl-5-thio-D-ribulose 1-phosphate (R04420, EC 5.3.1.23). Catalysed by methylthioribose-1-phosphate isomerase: mtnA (GI584_15715).
Step 7: S-Methyl-5-thio-D-ribulose 1-phosphate => 2,3-Diketo-5-methylthiopentyl-1-phosphate. Reaction R07392. No gene is listed for this step.
Step 8: 2,3-Diketo-5-methylthiopentyl-1-phosphate => 2-Hydroxy-3-keto-5-methylthiopentenyl-1-phosphate. Reaction R07393. No gene is listed for this step.
Step 9: 2-Hydroxy-3-keto-5-methylthiopentenyl-1-phosphate => 1,2-Dihydroxy-5-(methylthio)pent-1-en-3-one. Reaction R07394. No gene is listed for this step.
Step 10: 1,2-Dihydroxy-5-(methylthio)pent-1-en-3-one => 4-Methylthio-2-oxobutanoic acid. Reaction R07364. No gene is listed for this step.
Step 11: 4-Methylthio-2-oxobutanoic acid <=> L-Methionine. L-Glutamine + 4-Methylthio-2-oxobutanoic acid <=> 2-Oxoglutaramate + L-Methionine (R12507, EC 2.6.1.117). Catalysed by L-glutamine---4-(methylsulfanyl)-2-oxobutanoate aminotransferase: GI584_06910.

Further reactions:
- Methanethiol => L-Methionine. O-Acetyl-L-homoserine + Methanethiol <=> L-Methionine + Acetate (R00651, EC 2.5.1.49). Catalysed by O-acetylhomoserine (thiol)-lyase: GI584_21290, GI584_15740, GI584_08910.
- L-Homoserine => O-Acetyl-L-homoserine. Acetyl-CoA + L-Homoserine <=> CoA + O-Acetyl-L-homoserine (R01776, EC 2.3.1.31). Catalysed by homoserine O-succinyltransferase/O-acetyltransferase: metA.
- O-Acetyl-L-homoserine => L-Homocysteine. O-Acetyl-L-homoserine + Hydrogen sulfide <=> L-Homocysteine + Acetate (R01287, EC 2.5.1.49). Catalysed by O-acetylhomoserine (thiol)-lyase: GI584_21290, GI584_15740, GI584_08910.
- O-Acetyl-L-homoserine => L-Homocysteine. O-Acetyl-L-homoserine + Thiosulfate + Thioredoxin + H+ <=> L-Homocysteine + Sulfite + Thioredoxin disulfide + Acetate (R02026). Catalysed by cystathionine gamma-synthase: GI584_02835, GI584_15615; O-acetylhomoserine (thiol)-lyase: GI584_21290, GI584_15740, GI584_08910.
- O-Acetyl-L-homoserine => L-Cystathionine. O-Acetyl-L-homoserine + L-Cysteine <=> L-Cystathionine + Acetate (R03217, EC 2.5.1.48). Catalysed by cystathionine gamma-synthase: GI584_02835, GI584_15615.
- O-Succinyl-L-homoserine => 2-Oxobutanoate. O-Succinyl-L-homoserine + H2O <=> 2-Oxobutanoate + Succinate + Ammonia (R00999, EC 2.5.1.48). Catalysed by cystathionine gamma-synthase: GI584_02835, GI584_15615.
- 2-Oxobutanoate <=> (S)-2-Aminobutanoate. (S)-2-Aminobutanoate + 2-Oxoglutarate <=> 2-Oxobutanoate + L-Glutamate (R10991, EC 2.6.1.42). Catalysed by branched-chain amino acid aminotransferase: GI584_11805.
- O-Succinyl-L-homoserine => L-Homocysteine. O-Succinyl-L-homoserine + Hydrogen sulfide <=> L-Homocysteine + Succinate (R01288, EC 2.5.1.48). Catalysed by cystathionine gamma-synthase: GI584_02835, GI584_15615.
- L-Cysteine <=> Pyruvate. L-Cysteine + H2O <=> Hydrogen sulfide + Pyruvate + Ammonia (R00782, EC 4.4.1.1, 4.4.1.13). Catalysed by cysteine-S-conjugate beta-lyase: GI584_15620; cysteine-S-conjugate beta-lyase: GI584_09525; cystathionine gamma-lyase / homocysteine desulfhydrase: GI584_17700.
- 3-Sulfino-L-alanine => 3-Sulfinylpyruvate. 3-Sulfino-L-alanine + 2-Oxoglutarate <=> 3-Sulfinylpyruvate + L-Glutamate (R02619, EC 2.6.1.1). Catalysed by aspartate aminotransferase: GI584_12295.
- Mercaptopyruvate => 3-Mercaptolactate. 3-Mercaptolactate + NAD+ <=> Mercaptopyruvate + NADH + H+ (R03104, EC 1.1.1.27). Catalysed by L-lactate dehydrogenase: GI584_08940.
- L-Cysteine <=> Mercaptopyruvate. L-Cysteine + 2-Oxoglutarate <=> Mercaptopyruvate + Glutamate (R00896, EC 2.6.1.1). Catalysed by aspartate aminotransferase: GI584_12295.
- L-Cysteate <=> 3-Sulfopyruvate. L-Cysteate + 2-Oxoglutarate <=> 3-Sulfopyruvate + L-Glutamate (R02433, EC 2.6.1.1). Catalysed by aspartate aminotransferase: GI584_12295.
- L-Cysteine <=> D-Cysteine (R00903, EC 5.1.1.10). Catalysed by amino-acid racemase: GI584_06875.
- L-Cystine => Thiocysteine. L-Cystine + H2O <=> Pyruvate + Ammonia + Thiocysteine (R02408, EC 4.4.1.1, 4.4.1.13). Catalysed by cysteine-S-conjugate beta-lyase: GI584_15620; cysteine-S-conjugate beta-lyase: GI584_09525; cystathionine gamma-lyase / homocysteine desulfhydrase: GI584_17700.
- O-Phospho-L-serine <=> 3-Phosphonooxypyruvate. O-Phospho-L-serine + 2-Oxoglutarate <=> 3-Phosphonooxypyruvate + L-Glutamate (R04173, EC 2.6.1.52). Catalysed by phosphoserine aminotransferase: serC (GI584_22620).
- 3-Phosphonooxypyruvate <=> 3-Phospho-D-glycerate. 3-Phospho-D-glycerate + NAD+ <=> 3-Phosphonooxypyruvate + NADH + H+ (R01513, EC 1.1.1.95). Catalysed by D-3-phosphoglycerate dehydrogenase / 2-oxoglutarate reductase: GI584_19975, GI584_23630.
- O-Phospho-L-serine => L-Cysteine. O-Phospho-L-serine + Hydrogen sulfide <=> L-Cysteine + Orthophosphate (R07274, EC 2.5.1.47). Catalysed by cysteine synthase: cysK.
- L-Methionine S-oxide => L-Methionine. L-Methionine + Thioredoxin disulfide + H2O <=> L-Methionine S-oxide + Thioredoxin (R02025, EC 1.8.4.14). Catalysed by L-methionine (R)-S-oxide reductase: GI584_15290.

Modules complete in this genome:
- Cysteine biosynthesis, serine => cysteine (M00021)
- Methionine biosynthesis, aspartate => homoserine => methionine (M00017)
- Cysteine biosynthesis, methionine => cysteine (M00609)
